Organism: Solanum tuberosum
Source: PotatoCyc table of 20230103 (computationally predicted pathway/genome database)

Reaction steps:
1. linoleate + dioxygen => (9S)-HPODE (EC 1.13.11.58)
   enzyme: linoleate 9S-oxygenase, encoded by lox1-St-2
   enzyme: lionoleate:O2 9S-oxidoreductase, encoded by LOX1
   enzyme: linoleate 9S-lipoxygenase, encoded by Soltu.DM.01G038840, Soltu.DM.01G038850, Soltu.DM.01G038860, Soltu.DM.01G038870, Soltu.DM.01G038880, Soltu.DM.01G038890, Soltu.DM.01G038900, Soltu.DM.01G038910, Soltu.DM.01G038920, Soltu.DM.01G038930, Soltu.DM.08G005400, Soltu.DM.08G005410, Soltu.DM.08G005420, Soltu.DM.08G005430, Soltu.DM.08G005440, Soltu.DM.08G005470, Soltu.DM.08G005480, Soltu.DM.08G010990, Soltu.DM.09G015660, Soltu.DM.09G024180, Soltu.DM.09G024190, Soltu.DM.11G018130
2. (9S)-HPODE => 9,10-EOD + H2O (EC 4.2.1.92)
   enzyme: 9,10-EOD synthase, encoded by AOS
3. 9,10-EOD + H2O => α-ketol (EC 3.3.2.-; spontaneous)
4. α-linolenate + dioxygen => 9(S)-HPOTE (EC 1.13.11)
   enzyme: α-linolenate 9S-oxygenase, encoded by lox1-St-2
   enzyme: α-linolenate:O2 9S-oxidoreductase, encoded by LOX1
   enzyme: α-linolenate 9S-lipoxygenase, encoded by Soltu.DM.08G005410, Soltu.DM.08G005420, Soltu.DM.08G005430, Soltu.DM.08G005440, Soltu.DM.08G005470, Soltu.DM.08G005480, Soltu.DM.09G015660
5. 9(S)-HPOTE => 9,10-EOT + H2O (EC 4.2.1.92)
   enzyme: 9,10-EOT synthase, encoded by AOS
6. (9S)-HPODE => colneleate + H2O (EC 4.2.1.121)
   enzyme: colneleate synthase, encoded by CYP74D2, Soltu.DM.01G048780
   follows step 1
7. 9(S)-HPOTE => colnelenate + H2O (EC 4.2.1.121)
   enzyme: colnelenate synthase, encoded by CYP74D2
   follows step 4

Genes (27): lox1-St-2, LOX1, Soltu.DM.01G038840, Soltu.DM.01G038850, Soltu.DM.01G038860, Soltu.DM.01G038870, Soltu.DM.01G038880, Soltu.DM.01G038890, Soltu.DM.01G038900, Soltu.DM.01G038910, Soltu.DM.01G038920, Soltu.DM.01G038930, Soltu.DM.08G005400, Soltu.DM.08G005410, Soltu.DM.08G005420, Soltu.DM.08G005430, Soltu.DM.08G005440, Soltu.DM.08G005470, Soltu.DM.08G005480, Soltu.DM.08G010990, Soltu.DM.09G015660, Soltu.DM.09G024180, Soltu.DM.09G024190, Soltu.DM.11G018130, AOS, CYP74D2, Soltu.DM.01G048780

The pathway described above is: superpathway of lipoxygenase

Identifier: PWY-5433
Synonyms: LOX superpathway
Pathway class: Fatty Acid Derivative Biosynthesis
Sub-pathways: traumatin and (Z)-3-hexen-1-yl acetate biosynthesis; 9-lipoxygenase and 9-allene oxide synthase pathway; divinyl ether biosynthesis I
Expected taxonomic range: Embryophyta
Expected taxonomic range: Embryophyta
References: PMID 12221977, 11828481, 16960383, 16116284, 11060314, 7567995

Summary (from the reference record of this pathway):
The lipoxygenase-catalyzed conversion of polyenoic fatty acids, specifically linoleate and linolenate in plants, and the subsequent reactions are collectively called the lipoxygenase pathway. The lipoxygenase pathway plays an important role in plant defense and giving plants the special "fresh green" odor. Lipoxygenases (LOX) are ubiquitous enzymes in eukaryotes. Depending on the positional specificities, they are further classified as 9-LOX and 13-LOX, converting polyunsaturated fatty acids to 9-hydroperoxides (9-HOPD and 9-HPOT) and 13-hydroperoxides (13-HPOD and 13-HPOT), respectively. The hydroperoxide intermediates are further metabolized by enzymes such as allene oxide synthase (AOS), hydroperoxide lyase (HPL), and divinyl ether synthase (DES), all belonging to the CYP74 family. Depending on the substrate preferences, being either a 9-hydroperoxide or 13-hydroperoxide, these enzymes are divided into 9- or 13-AOS, 9- or 13-HPL, and 9- or 13-DES. 13-AOS is ubiquitous to plants, it leads to the biosynthesis of the plant hormone and signaling molecule jasmonic acid. Similarly, 13-HPL activity has been detected in many plants. It leads to the biosynthesis of the regulatory molecule traumatin (12-oxo-trans-10-dodecenoate). In addition, the aldehydes and alcohols produced by 13-HPL give the unique flavors and tastes to plants, such as the cucumber odor. On the other hand, 9-AOS and 9-HPL have only been detected in a few plants. The 9-AOS product alpha-ketols may be involved in plant development control [PMID 16960383]. The 9-HPL derived aldehydes are known as defense compounds [PMID 16116284]. The DES activities have also only been detected in a few plants. Divinyl ethers such as colneleic acid and colnelenic acid, derived from DES act as antimicrobials [PMID 11060314].
